Phosphonate and phosphinate metabolism - Thalassovita gelatinovora
KEGG pathway tgl00440
Organism: Thalassovita gelatinovora (Prokaryotes > Bacteria > Alphaproteobacteria > Thalassovita)
Derived from the reference map by orthology, which does not show that the pathway is active here.
Class: Metabolism > Metabolism of other amino acids

Natural products containing carbon-phosphorous bonds, so-called C-P compounds, are derivatives of phosphonate and phosphinate with substitution of alkyl group for hydrogen of phosphorus-hydrogen bonds. C-P compounds have been found in many organisms, but only protists and bacteria, mostly Actinobacteria, have biosynthetic capacity. A common reaction in the biosynthetic pathway is C-P bond forming reaction from phosphoenolpyruvate (PEP) to phosphonopyruvate (PnPy) catalyzed by PEP phosphomutase. 2-Aminoethylphosphonate (AEP) is the most abundant C-P compound in the natural world. AEP derivatives include phosphonoprotein, phosphonoglycan, and phosphonolipid. Other known C-P compounds are bioactive substances used in medicine (antibiotics) and agriculture (herbicide) such as fosfomycin, FR-33289, rhizocticin, and bialaphos.

## Reactions
* Methylphosphonate => alpha-D-Ribose 1-methylphosphonate 5-triphosphate. ATP + Methylphosphonate <=> alpha-D-Ribose 1-methylphosphonate 5-triphosphate + Adenine (R10185, EC 2.7.8.37). Catalysed by alpha-D-ribose 1-methylphosphonate 5-triphosphate synthase subunit PhnL: phnL (HFZ77_12085); alpha-D-ribose 1-methylphosphonate 5-triphosphate synthase subunit PhnI: HFZ77_12100; alpha-D-ribose 1-methylphosphonate 5-triphosphate synthase subunit PhnH: phnH (HFZ77_12105); alpha-D-ribose 1-methylphosphonate 5-triphosphate synthase subunit PhnG: phnG (HFZ77_12110).
* alpha-D-Ribose 1-methylphosphonate 5-triphosphate => alpha-D-Ribose 1-methylphosphonate 5-phosphate. alpha-D-Ribose 1-methylphosphonate 5-triphosphate + H2O <=> alpha-D-Ribose 1-methylphosphonate 5-phosphate + Diphosphate (R10186, EC 3.6.1.63). Catalysed by alpha-D-ribose 1-methylphosphonate 5-triphosphate diphosphatase: HFZ77_06000, HFZ77_12070, HFZ77_12120, HFZ77_14025.
* alpha-D-Ribose 1-methylphosphonate 5-phosphate => Methane + alpha-D-Ribose 1,2-cyclic phosphate 5-phosphate. alpha-D-Ribose 1-methylphosphonate 5-phosphate + S-Adenosyl-L-methionine + Reduced acceptor <=> alpha-D-Ribose 1,2-cyclic phosphate 5-phosphate + Methane + L-Methionine + 5'-Deoxyadenosine + Acceptor (R10204, EC 4.7.1.1). Catalysed by alpha-D-ribose 1-methylphosphonate 5-phosphate C-P lyase: HFZ77_12095.
* alpha-D-Ribose 1,2-cyclic phosphate 5-phosphate => D-Ribose 1,5-bisphosphate. alpha-D-Ribose 1,2-cyclic phosphate 5-phosphate + H2O <=> D-Ribose 1,5-bisphosphate (R10205, EC 3.1.4.55). Catalysed by phosphoribosyl 1,2-cyclic phosphate phosphodiesterase: HFZ77_18505.
